# Flagellar assembly - Orbus mooreae
KEGG pathway omo02040
Organism: Orbus mooreae (Prokaryotes > Bacteria > other Gammaproteobacteria > Orbus)
Projected from a reference pathway through KEGG orthologs, so not all of it need apply to this organism.
Class: Cellular Processes > Cell motility

Genes:
  rpoD (RHO11_12355): (GenBank) RNA polymerase sigma factor RpoD [K03086]
  RHO11_10920: RNA polymerase factor sigma-54 [K03092]
